Organism: Sphingobacterium gobiense. Proteins placed by automatic annotation (unreviewed entries).

Sub-pathway: AMP from ADP
Step 1 of 1: adenylate kinase (EC 2.7.4.3). Genes: adk (C5749_03480, A0A2S9JSZ5)
  AMP + ATP = 2 ADP [RHEA:12973]

Sub-pathway: AMP from adenine
Step 1 of 1: adenine phosphoribosyltransferase (EC 2.4.2.7). Genes: apt (C5749_07095, A0A2S9JUN4)
  AMP + diphosphate = 5-phospho-alpha-D-ribose 1-diphosphate + adenine [RHEA:16609]

Pathway: AMP biosynthesis via salvage pathway (purine metabolism) in Sphingobacterium gobiense.
